16bestgem Ectocarpus fasciculatus MALE: glyoxylate assimilation
Organism: Ectocarpus fasciculatus
3 reactions and 26 genes.

reaction | equation | compartment | EC | gene rule | PMID
Carbonic acid hydro-lyase | hydrogencarbonate + H+ ⇌ CO2 + H2O | cytosol | - | (E_fasciculatus_M_contig23_7759_1) or (E_fasciculatus_M_contig14_3384_1 and E_fasciculatus_M_contig54_14591_1) or (E_fasciculatus_M_contig111_1520_1) or (E_fasciculatus_M_contig38_11753_1) or (E_fasciculatus_M_contig54_14591_1) or (E_fasciculatus_M_contig14_3384_1) or (E_fasciculatus_M_contig299_9801_1) | -
biotin carboxylase | hydrogencarbonate + a [biotin carboxyl-carrier-protein dimer]-N6-biotinyl-L-lysine + ATP → phosphate + a [carboxyl-carrier protein dimer]-N6-carboxybiotinyl-L-lysine + ADP + H+ | cytosol | - | (E_fasciculatus_M_contig419_12811_1 and E_fasciculatus_M_contig133_2915_1) or (E_fasciculatus_M_contig137_3087_1) or (E_fasciculatus_M_contig133_2916_1 and E_fasciculatus_M_contig140_3412_1) or (E_fasciculatus_M_contig131_2862_1) or (E_fasciculatus_M_contig65_16018_1) or (E_fasciculatus_M_contig140_3412_1) or (E_fasciculatus_M_contig133_2916_1) or (E_fasciculatus_M_contig133_2916_1 and E_fasciculatus_M_contig419_12811_1 and E_fasciculatus_M_contig140_3412_1 and E_fasciculatus_M_contig133_2915_1) or (E_fasciculatus_M_contig80_17781_1) or (E_fasciculatus_M_contig38_11759_1) or (E_fasciculatus_M_contig25_8327_1) | -
RXN0-5055 | acetyl-CoA + a [carboxyl-carrier protein dimer]-N6-carboxybiotinyl-L-lysine → malonyl-CoA + a [biotin carboxyl-carrier-protein dimer]-N6-biotinyl-L-lysine | cytosol | - | (E_fasciculatus_M_contig53_14460_1) or (E_fasciculatus_M_contig65_16018_1) or (E_fasciculatus_M_contig131_2862_1) or (E_fasciculatus_M_contig739_17070_1 and E_fasciculatus_M_contig203_6731_1 and E_fasciculatus_M_contig203_6774_1) or (E_fasciculatus_M_contig161_4591_1) or (E_fasciculatus_M_contig140_3412_1) or (E_fasciculatus_M_contig419_12811_1 and E_fasciculatus_M_contig133_2915_1) or (E_fasciculatus_M_contig13_2594_1) or (E_fasciculatus_M_contig133_2916_1 and E_fasciculatus_M_contig140_3412_1) or (E_fasciculatus_M_contig133_2916_1) or (E_fasciculatus_M_contig203_6731_1 and E_fasciculatus_M_contig203_6774_1) or (E_fasciculatus_M_contig739_17070_1) or (E_fasciculatus_M_contig133_2916_1 and E_fasciculatus_M_contig419_12811_1 and E_fasciculatus_M_contig140_3412_1 and E_fasciculatus_M_contig133_2915_1) or (E_fasciculatus_M_contig43_12987_1) or (E_fasciculatus_M_contig255_8532_1) or (E_fasciculatus_M_contig38_11747_1) or (E_fasciculatus_M_contig84_18052_1) | -